Amino sugar and nucleotide sugar metabolism - Alicyclobacillus cycloheptanicus
KEGG pathway acyc00520
Organism: Alicyclobacillus cycloheptanicus (Prokaryotes > Bacteria > Bacilli > Alicyclobacillus)
Projected from a reference pathway through KEGG orthologs, so not all of it need apply to this organism.
Class: Metabolism > Glycan biosynthesis and metabolism

UDP-MurNAc biosynthesis, Fru-6P => UDP-MurNAc (module M00995, complete in this genome):
(1) D-Fructose 6-phosphate => D-Glucosamine 6-phosphate. L-Glutamine + D-Fructose 6-phosphate <=> L-Glutamate + D-Glucosamine 6-phosphate (R00768, EC 2.6.1.16). Catalysed by glutamine---fructose-6-phosphate transaminase (isomerizing): glmS (JI721_07975).
(2) D-Glucosamine 6-phosphate <=> alpha-D-Glucosamine 1-phosphate. alpha-D-Glucosamine 1-phosphate <=> D-Glucosamine 6-phosphate (R02060, EC 5.4.2.10). Catalysed by phosphoglucosamine mutase: JI721_07970.
(3) alpha-D-Glucosamine 1-phosphate => N-Acetyl-alpha-D-glucosamine 1-phosphate. Acetyl-CoA + alpha-D-Glucosamine 1-phosphate <=> CoA + N-Acetyl-alpha-D-glucosamine 1-phosphate (R05332, EC 2.3.1.157). Catalysed by bifunctional UDP-N-acetylglucosamine pyrophosphorylase / glucosamine-1-phosphate N-acetyltransferase: glmU (JI721_07405).
(4) N-Acetyl-alpha-D-glucosamine 1-phosphate => UDP-N-acetyl-alpha-D-glucosamine. UTP + N-Acetyl-alpha-D-glucosamine 1-phosphate <=> Diphosphate + UDP-N-acetyl-alpha-D-glucosamine (R00416, EC 2.7.7.23). Catalysed by bifunctional UDP-N-acetylglucosamine pyrophosphorylase / glucosamine-1-phosphate N-acetyltransferase: glmU.
(5) UDP-N-acetyl-alpha-D-glucosamine => UDP-N-acetyl-3-(1-carboxyvinyl)-D-glucosamine. Phosphoenolpyruvate + UDP-N-acetyl-alpha-D-glucosamine <=> UDP-N-acetyl-3-(1-carboxyvinyl)-D-glucosamine + Orthophosphate (R00660, EC 2.5.1.7). Catalysed by UDP-N-acetylglucosamine 1-carboxyvinyltransferase: murA (JI721_01015), murA (JI721_05555).
(6) UDP-N-acetyl-3-(1-carboxyvinyl)-D-glucosamine => UDP-N-acetylmuramate. UDP-N-acetylmuramate + NAD+ <=> UDP-N-acetyl-3-(1-carboxyvinyl)-D-glucosamine + NADH + H+ (R03191, EC 1.3.1.98). Catalysed by UDP-N-acetylmuramate dehydrogenase: murB (JI721_01020). Alternatively: UDP-N-acetylmuramate + NADP+ <=> UDP-N-acetyl-3-(1-carboxyvinyl)-D-glucosamine + NADPH + H+ (R03192, EC 1.3.1.98). Catalysed by UDP-N-acetylmuramate dehydrogenase: murB.

UDP-Glc biosynthesis, Glc => UDP-Glc (module M00549, complete in this genome):
(1) alpha-D-Glucose => alpha-D-Glucose 6-phosphate. ATP + alpha-D-Glucose <=> ADP + alpha-D-Glucose 6-phosphate (R01786, EC 2.7.1.2). Catalysed by glucokinase: JI721_06745, JI721_08545.
(2) alpha-D-Glucose 6-phosphate <=> D-Glucose 1-phosphate. D-Glucose 1-phosphate <=> alpha-D-Glucose 6-phosphate (R00959, EC 5.4.2.2). Catalysed by phosphoglucomutase: JI721_08350; phosphomannomutase / phosphoglucomutase: JI721_02455.
(3) D-Glucose 1-phosphate <=> UDP-glucose. UTP + D-Glucose 1-phosphate <=> Diphosphate + UDP-glucose (R00289, EC 2.7.7.9). Catalysed by UTP--glucose-1-phosphate uridylyltransferase: galU (JI721_13240).

GDP-Man biosynthesis, Fru-6P => GDP-Man (module M01000, complete in this genome):
(1) D-Fructose 6-phosphate <=> D-Mannose 6-phosphate. D-Mannose 6-phosphate <=> D-Fructose 6-phosphate (R00772, EC 5.3.1.8). Catalysed by mannose-6-phosphate isomerase: JI721_02445.
(2) D-Mannose 6-phosphate <=> D-Mannose 1-phosphate (R01818, EC 5.4.2.8). Catalysed by phosphomannomutase / phosphoglucomutase: JI721_02455.
(3) D-Mannose 1-phosphate <=> GDP-mannose. GTP + D-Mannose 1-phosphate <=> Diphosphate + GDP-mannose (R00885, EC 2.7.7.13). Catalysed by mannose-1-phosphate guanylyltransferase: JI721_02470; mannose-1-phosphate guanylyltransferase: JI721_13235.

Further reactions:
1,6-Anhydro-N-acetyl-beta-muramate => N-Acetylmuramic acid 6-phosphate. ATP + 1,6-Anhydro-N-acetyl-beta-muramate + H2O <=> ADP + N-Acetylmuramic acid 6-phosphate (R12755, EC 2.7.1.170). Catalysed by anhydro-N-acetylmuramic acid kinase: JI721_05130.
UDP-glucose <=> UDP-alpha-D-galactose (R00291, EC 5.1.3.2). Catalysed by UDP-glucose 4-epimerase: JI721_11895.
D-Glucosamine 6-phosphate => D-Fructose 6-phosphate. D-Glucosamine 6-phosphate + H2O <=> D-Fructose 6-phosphate + Ammonia (R00765, EC 3.5.99.6). Catalysed by glucosamine-6-phosphate deaminase: nagB (JI721_06725).
UDP-N-acetyl-alpha-D-glucosamine <=> UDP-N-acetyl-D-mannosamine (R00420, EC 5.1.3.14). Catalysed by UDP-N-acetylglucosamine 2-epimerase (non-hydrolysing): wecB (JI721_05670).
N-Acetyl-D-glucosamine 6-phosphate => D-Glucosamine 6-phosphate. N-Acetyl-D-glucosamine 6-phosphate + H2O <=> D-Glucosamine 6-phosphate + Acetate (R02059, EC 3.5.1.25). Catalysed by N-acetylglucosamine-6-phosphate deacetylase: nagA (JI721_06730).
alpha-D-Glucose 6-phosphate <=> beta-D-Fructose 6-phosphate (R02740, EC 5.3.1.9). Catalysed by glucose-6-phosphate isomerase: JI721_14840.
alpha-D-Glucose 6-phosphate <=> D-Fructose 6-phosphate (R13199, EC 5.3.1.9). Catalysed by glucose-6-phosphate isomerase: JI721_14840.
UDP-glucose => UDP-6-sulfoquinovose. UDP-glucose + Sulfite <=> UDP-6-sulfoquinovose + H2O (R05775, EC 3.13.1.1). Catalysed by UDP-sulfoquinovose synthase: JI721_00725.
D-Fructose => D-Fructose 6-phosphate. ATP + D-Fructose <=> ADP + D-Fructose 6-phosphate (R00760, EC 2.7.1.4). Catalysed by fructokinase: JI721_10895.

Modules complete in this genome:
UDP-Glc biosynthesis, Glc => UDP-Glc (M00549)
UDP-GlcNAc biosynthesis, prokaryotes, Fru-6P => UDP-GlcNAc (M00909)
UDP-MurNAc biosynthesis, Fru-6P => UDP-MurNAc (M00995)
GDP-Man biosynthesis, Fru-6P => GDP-Man (M01000)
